A KEGG organism pathway
Organism: Macrobrachium rosenbergii (giant freshwater prawn) (Eukaryotes > Animals > other Arthropods > Crustaceans)
Derived from the reference map by orthology, which does not show that the pathway is active here.
Only part of this genome's gene assignments is listed here.

[Reaction sequence 1]
1. Acetyl-[acyl-carrier protein] + Malonyl-[acyl-carrier protein] => Acetoacetyl-[acp]. Acetyl-[acyl-carrier protein] + Malonyl-[acyl-carrier protein] <=> Acetoacetyl-[acp] + CO2 + Acyl-carrier protein (R04355, EC 2.3.1.179, 2.3.1.85). Catalysed by fatty acid synthase, animal type: 136831391; 3-oxoacyl-[acyl-carrier-protein] synthase II: 136831539.
2. Acetoacetyl-[acp] <=> (3R)-3-Hydroxybutanoyl-[acyl-carrier protein]. (3R)-3-Hydroxybutanoyl-[acyl-carrier protein] + NADP+ <=> Acetoacetyl-[acp] + NADPH + H+ (R04533, EC 2.3.1.85). Catalysed by fatty acid synthase, animal type: 136831391.
3. (3R)-3-Hydroxybutanoyl-[acyl-carrier protein] <=> But-2-enoyl-[acyl-carrier protein]. (3R)-3-Hydroxybutanoyl-[acyl-carrier protein] <=> But-2-enoyl-[acyl-carrier protein] + H2O (R04428, EC 2.3.1.85). Catalysed by fatty acid synthase, animal type: 136831391.
4. But-2-enoyl-[acyl-carrier protein] <=> Butyryl-[acp]. Butyryl-[acp] + NADP+ <=> But-2-enoyl-[acyl-carrier protein] + NADPH + H+ (R04430, EC 2.3.1.85, 1.3.1.-). Catalysed by fatty acid synthase, animal type: 136831391; mitochondrial enoyl-[acyl-carrier protein] reductase / trans-2-enoyl-CoA reductase: 136854511.
5. Butyryl-[acp] + Malonyl-[acyl-carrier protein] => 3-Oxohexanoyl-[acp]. Butyryl-[acp] + Malonyl-[acyl-carrier protein] <=> 3-Oxohexanoyl-[acp] + CO2 + Acyl-carrier protein (R04952, EC 2.3.1.179, 2.3.1.85). Catalysed by fatty acid synthase, animal type: 136831391; 3-oxoacyl-[acyl-carrier-protein] synthase II: 136831539.
6. 3-Oxohexanoyl-[acp] <=> (3R)-3-Hydroxyhexanoyl-[acyl-carrier protein]. (3R)-3-Hydroxyhexanoyl-[acyl-carrier protein] + NADP+ <=> 3-Oxohexanoyl-[acp] + NADPH + H+ (R04953, EC 2.3.1.85). Catalysed by fatty acid synthase, animal type: 136831391.
7. (3R)-3-Hydroxyhexanoyl-[acyl-carrier protein] <=> trans-Hex-2-enoyl-[acp]. (3R)-3-Hydroxyhexanoyl-[acyl-carrier protein] <=> trans-Hex-2-enoyl-[acp] + H2O (R04954, EC 2.3.1.85). Catalysed by fatty acid synthase, animal type: 136831391.
8. trans-Hex-2-enoyl-[acp] <=> Hexanoyl-[acp]. Hexanoyl-[acp] + NADP+ <=> trans-Hex-2-enoyl-[acp] + NADPH + H+ (R04956, EC 2.3.1.85, 1.3.1.-). Catalysed by fatty acid synthase, animal type: 136831391; mitochondrial enoyl-[acyl-carrier protein] reductase / trans-2-enoyl-CoA reductase: 136854511.
9. Hexanoyl-[acp] + Malonyl-[acyl-carrier protein] => 3-Oxooctanoyl-[acp]. Hexanoyl-[acp] + Malonyl-[acyl-carrier protein] <=> 3-Oxooctanoyl-[acp] + CO2 + Acyl-carrier protein (R04957, EC 2.3.1.179, 2.3.1.85). Catalysed by fatty acid synthase, animal type: 136831391; 3-oxoacyl-[acyl-carrier-protein] synthase II: 136831539.
10. 3-Oxooctanoyl-[acp] <=> (3R)-3-Hydroxyoctanoyl-[acyl-carrier protein]. (3R)-3-Hydroxyoctanoyl-[acyl-carrier protein] + NADP+ <=> 3-Oxooctanoyl-[acp] + NADPH + H+ (R04536, EC 2.3.1.85). Catalysed by fatty acid synthase, animal type: 136831391.
11. (3R)-3-Hydroxyoctanoyl-[acyl-carrier protein] <=> trans-Oct-2-enoyl-[acp]. (3R)-3-Hydroxyoctanoyl-[acyl-carrier protein] <=> trans-Oct-2-enoyl-[acp] + H2O (R04537, EC 2.3.1.85). Catalysed by fatty acid synthase, animal type: 136831391.
12. trans-Oct-2-enoyl-[acp] <=> Octanoyl-[acp]. Octanoyl-[acp] + NADP+ <=> trans-Oct-2-enoyl-[acp] + NADPH + H+ (R04959, EC 2.3.1.85, 1.3.1.-). Catalysed by fatty acid synthase, animal type: 136831391; mitochondrial enoyl-[acyl-carrier protein] reductase / trans-2-enoyl-CoA reductase: 136854511.
13. Octanoyl-[acp] + Malonyl-[acyl-carrier protein] => 3-Oxodecanoyl-[acp]. Octanoyl-[acp] + Malonyl-[acyl-carrier protein] <=> 3-Oxodecanoyl-[acp] + CO2 + Acyl-carrier protein (R04960, EC 2.3.1.179, 2.3.1.85). Catalysed by fatty acid synthase, animal type: 136831391; 3-oxoacyl-[acyl-carrier-protein] synthase II: 136831539.
14. 3-Oxodecanoyl-[acp] <=> (3R)-3-Hydroxydecanoyl-[acyl-carrier protein]. (3R)-3-Hydroxydecanoyl-[acyl-carrier protein] + NADP+ <=> 3-Oxodecanoyl-[acp] + NADPH (R04534, EC 2.3.1.85). Catalysed by fatty acid synthase, animal type: 136831391.
15. (3R)-3-Hydroxydecanoyl-[acyl-carrier protein] <=> trans-Dec-2-enoyl-[acp]. (3R)-3-Hydroxydecanoyl-[acyl-carrier protein] <=> trans-Dec-2-enoyl-[acp] + H2O (R04535, EC 2.3.1.85). Catalysed by fatty acid synthase, animal type: 136831391.
16. trans-Dec-2-enoyl-[acp] <=> Decanoyl-[acp]. Decanoyl-[acp] + NADP+ <=> trans-Dec-2-enoyl-[acp] + NADPH + H+ (R04962, EC 2.3.1.85, 1.3.1.-). Catalysed by fatty acid synthase, animal type: 136831391; mitochondrial enoyl-[acyl-carrier protein] reductase / trans-2-enoyl-CoA reductase: 136854511.
17. Decanoyl-[acp] + Malonyl-[acyl-carrier protein] => 3-Oxododecanoyl-[acp]. Decanoyl-[acp] + Malonyl-[acyl-carrier protein] <=> 3-Oxododecanoyl-[acp] + CO2 + Acyl-carrier protein (R04963, EC 2.3.1.179, 2.3.1.85). Catalysed by fatty acid synthase, animal type: 136831391; 3-oxoacyl-[acyl-carrier-protein] synthase II: 136831539.
18. 3-Oxododecanoyl-[acp] <=> (3R)-3-Hydroxydodecanoyl-[acyl-carrier protein]. (3R)-3-Hydroxydodecanoyl-[acyl-carrier protein] + NADP+ <=> 3-Oxododecanoyl-[acp] + NADPH + H+ (R04964, EC 2.3.1.85). Catalysed by fatty acid synthase, animal type: 136831391.
19. (3R)-3-Hydroxydodecanoyl-[acyl-carrier protein] <=> trans-Dodec-2-enoyl-[acp]. (3R)-3-Hydroxydodecanoyl-[acyl-carrier protein] <=> trans-Dodec-2-enoyl-[acp] + H2O (R04965, EC 2.3.1.85). Catalysed by fatty acid synthase, animal type: 136831391.
20. trans-Dodec-2-enoyl-[acp] <=> Dodecanoyl-[acyl-carrier protein]. Dodecanoyl-[acyl-carrier protein] + NADP+ <=> trans-Dodec-2-enoyl-[acp] + NADPH + H+ (R04725, EC 2.3.1.85, 1.3.1.-). Catalysed by fatty acid synthase, animal type: 136831391; mitochondrial enoyl-[acyl-carrier protein] reductase / trans-2-enoyl-CoA reductase: 136854511.
21. Dodecanoyl-[acyl-carrier protein] + Malonyl-[acyl-carrier protein] => 3-Oxotetradecanoyl-[acp]. Dodecanoyl-[acyl-carrier protein] + Malonyl-[acyl-carrier protein] <=> 3-Oxotetradecanoyl-[acp] + CO2 + Acyl-carrier protein (R04726, EC 2.3.1.179, 2.3.1.85). Catalysed by fatty acid synthase, animal type: 136831391; 3-oxoacyl-[acyl-carrier-protein] synthase II: 136831539.
22. 3-Oxotetradecanoyl-[acp] <=> (3R)-3-Hydroxytetradecanoyl-[acyl-carrier protein]. (3R)-3-Hydroxytetradecanoyl-[acyl-carrier protein] + NADP+ <=> 3-Oxotetradecanoyl-[acp] + NADPH + H+ (R04566, EC 2.3.1.85). Catalysed by fatty acid synthase, animal type: 136831391.
23. (3R)-3-Hydroxytetradecanoyl-[acyl-carrier protein] <=> trans-Tetradec-2-enoyl-[acp]. (3R)-3-Hydroxytetradecanoyl-[acyl-carrier protein] <=> trans-Tetradec-2-enoyl-[acp] + H2O (R04568, EC 2.3.1.85). Catalysed by fatty acid synthase, animal type: 136831391.
24. trans-Tetradec-2-enoyl-[acp] <=> Tetradecanoyl-[acp]. Tetradecanoyl-[acp] + NADP+ <=> trans-Tetradec-2-enoyl-[acp] + NADPH + H+ (R04967, EC 2.3.1.85, 1.3.1.-). Catalysed by fatty acid synthase, animal type: 136831391; mitochondrial enoyl-[acyl-carrier protein] reductase / trans-2-enoyl-CoA reductase: 136854511.
25. Tetradecanoyl-[acp] + Malonyl-[acyl-carrier protein] => 3-Oxohexadecanoyl-[acp]. Tetradecanoyl-[acp] + Malonyl-[acyl-carrier protein] <=> 3-Oxohexadecanoyl-[acp] + CO2 + Acyl-carrier protein (R04968, EC 2.3.1.179, 2.3.1.85). Catalysed by fatty acid synthase, animal type: 136831391; 3-oxoacyl-[acyl-carrier-protein] synthase II: 136831539.
26. 3-Oxohexadecanoyl-[acp] <=> (3R)-3-Hydroxypalmitoyl-[acyl-carrier protein]. (3R)-3-Hydroxypalmitoyl-[acyl-carrier protein] + NADP+ <=> 3-Oxohexadecanoyl-[acp] + NADPH + H+ (R04543, EC 2.3.1.85). Catalysed by fatty acid synthase, animal type: 136831391.
27. (3R)-3-Hydroxypalmitoyl-[acyl-carrier protein] <=> trans-Hexadec-2-enoyl-[acp]. (3R)-3-Hydroxypalmitoyl-[acyl-carrier protein] <=> trans-Hexadec-2-enoyl-[acp] + H2O (R04544, EC 2.3.1.85). Catalysed by fatty acid synthase, animal type: 136831391.
28. trans-Hexadec-2-enoyl-[acp] <=> Hexadecanoyl-[acp]. Hexadecanoyl-[acp] + NADP+ <=> trans-Hexadec-2-enoyl-[acp] + NADPH + H+ (R04970, EC 2.3.1.85, 1.3.1.-). Catalysed by fatty acid synthase, animal type: 136831391; mitochondrial enoyl-[acyl-carrier protein] reductase / trans-2-enoyl-CoA reductase: 136854511.

[Reaction sequence 2]
1. Acetyl-CoA <=> Malonyl-CoA. ATP + Acetyl-CoA + HCO3- <=> ADP + Orthophosphate + Malonyl-CoA (R00742, EC 6.4.1.2). Catalysed by acetyl-CoA carboxylase / biotin carboxylase 1: ACC (136830821).
2. Malonyl-CoA => Malonyl-[acyl-carrier protein]. Malonyl-CoA + Acyl-carrier protein <=> CoA + Malonyl-[acyl-carrier protein] (R01626, EC 2.3.1.39, 2.3.1.85). Catalysed by [acyl-carrier-protein] S-malonyltransferase: beg (136839185); fatty acid synthase, animal type: 136831391.
3. From the substrate of step 1: Acetyl-CoA => Acetyl-[acyl-carrier protein]. Acetyl-CoA + Acyl-carrier protein <=> CoA + Acetyl-[acyl-carrier protein] (R01624, EC 2.3.1.85). Catalysed by fatty acid synthase, animal type: 136831391.
4. Acetyl-[acyl-carrier protein] + Malonyl-[acyl-carrier protein] => Acetoacetyl-[acp]. Reaction R04355 (136831391, 136831539), as in step 1 of reaction sequence 1.

[Further reactions]
Hexadecanoic acid => Palmitoyl-CoA. ATP + Hexadecanoic acid + CoA <=> AMP + Palmitoyl-CoA + Diphosphate (R01280, EC 6.2.1.3). Catalysed by long-chain-fatty-acid---CoA ligase: 136834738, 136836089, 136847894, Acsl (136856419); long-chain-fatty-acid---CoA ligase: 136827944, 136827946, 136837387, 136844909, 136844911, 136849190, 136856012.
Acyl-[acyl-carrier protein] + Malonyl-[acyl-carrier protein] => 3-Oxoacyl-[acyl-carrier protein]. Acyl-[acyl-carrier protein] + Malonyl-[acyl-carrier protein] <=> 3-Oxoacyl-[acyl-carrier protein] + CO2 + Acyl-carrier protein (R02768, EC 2.3.1.179). Catalysed by 3-oxoacyl-[acyl-carrier-protein] synthase II: 136831539.
trans-2,3-Dehydroacyl-[acyl-carrier protein] <=> Acyl-[acyl-carrier protein]. Acyl-[acyl-carrier protein] + NADP+ <=> trans-2,3-Dehydroacyl-[acyl-carrier protein] + NADPH + H+ (R01404, EC 1.3.1.-). Catalysed by fatty acid synthase, animal type: 136831391; mitochondrial enoyl-[acyl-carrier protein] reductase / trans-2-enoyl-CoA reductase: 136854511.
Hexadecanoyl-[acp] + Malonyl-[acyl-carrier protein] => 3-Oxostearoyl-[acp]. Hexadecanoyl-[acp] + Malonyl-[acyl-carrier protein] <=> 3-Oxostearoyl-[acp] + Acyl-carrier protein + CO2 (R07762, EC 2.3.1.179). Catalysed by 3-oxoacyl-[acyl-carrier-protein] synthase II: 136831539.
Tetradecanoyl-[acp] => Tetradecanoic acid. Tetradecanoyl-[acp] + H2O <=> Acyl-carrier protein + Tetradecanoic acid (R08159, EC 3.1.2.14). Catalysed by fatty acid synthase, animal type: 136831391.
Hexadecanoyl-[acp] => Hexadecanoic acid. Hexadecanoyl-[acp] + H2O <=> Acyl-carrier protein + Hexadecanoic acid (R01706, EC 2.3.1.85). Catalysed by fatty acid synthase, animal type: 136831391.
Malonyl-CoA + Acetyl-CoA => Long-chain fatty acid. Acetyl-CoA + n Malonyl-CoA + 2n NADPH + 2n H+ <=> Long-chain fatty acid + n CO2 + 2n NADP+ + (n+1) CoA + n H2O (R05188, EC 2.3.1.85). Catalysed by fatty acid synthase, animal type: 136831391.
Long-chain fatty acid => Long-chain acyl-CoA. ATP + Long-chain fatty acid + CoA <=> AMP + Diphosphate + Long-chain acyl-CoA (R00390, EC 6.2.1.3). Catalysed by long-chain-fatty-acid---CoA ligase: 136834738, 136836089, 136847894, Acsl; long-chain-fatty-acid---CoA ligase: 136827944, 136827946, 136837387, 136844909, 136844911, 136849190, 136856012.
Malonate => Malonyl-CoA. ATP + Malonate + CoA <=> AMP + Diphosphate + Malonyl-CoA (R12300, EC 6.2.1.76, 6.2.1.-). Catalysed by malonyl-CoA/methylmalonyl-CoA synthetase: Acsf3 (136825658).

[Other genes on the map]
136825665: (3R)-3-hydroxyacyl-CoA dehydrogenase-like [K13370; EC 1.1.1.62, 1.1.1.239]
136832055: (3R)-3-hydroxyacyl-CoA dehydrogenase-like isoform X1 [K13370; EC 1.1.1.62, 1.1.1.239]
136852194: (3R)-3-hydroxyacyl-CoA dehydrogenase-like isoform X1 [K13370; EC 1.1.1.62, 1.1.1.239]

Name of this pathway: Fatty acid biosynthesis - Macrobrachium rosenbergii (giant freshwater prawn)
KEGG pathway mrj00061
Class: Metabolism > Lipid metabolism

[Modules complete in this genome]
beta-Oxidation, acyl-CoA synthesis (M00086)
Fatty acid biosynthesis, initiation (M00082)
Fatty acid biosynthesis, elongation (M00083)
